L-proline degradation into L-glutamate in Flagellimonas meridianipacifica

Class: Amino-acid degradation. Proteins placed by automatic annotation (unreviewed entries).

Sub-pathway: L-glutamate from L-proline
Step 2 of 2: L-glutamate gamma-semialdehyde dehydrogenase (EC 1.2.1.88). Genes: CLV81_1968 (A0A2T0MK46)
  L-glutamate 5-semialdehyde + NAD(+) + H2O = L-glutamate + NADH + 2 H(+) [RHEA:30235]
